Organism: Pelagerythrobacter marensis. Proteins placed by automatic annotation (unreviewed entries).

Sub-pathway: L-isoleucine from 2-oxobutanoate
Step 1 of 4: acetolactate synthase (EC 2.2.1.6). Genes: AM2010_803 (A0A0G3X6R0), AM2010_804 (A0A0G3X908)
  2 pyruvate + H(+) = (2S)-2-acetolactate + CO2 [RHEA:25249]
Step 2 of 4: ketol-acid reductoisomerase (NADP(+)) (EC 1.1.1.86); ketol-acid reductoisomerase [NAD(P)(+)] (EC 1.1.1.383). Genes: ilvC (AM2010_802, A0A0G3X8C5)
  (2R)-2,3-dihydroxy-3-methylbutanoate + NADP(+) = (2S)-2-acetolactate + NADPH + H(+) [RHEA:22068]
  (2R,3R)-2,3-dihydroxy-3-methylpentanoate + NADP(+) = (S)-2-ethyl-2-hydroxy-3-oxobutanoate + NADPH + H(+) [RHEA:13493]
Step 3 of 4: dihydroxy-acid dehydratase (EC 4.2.1.9). Genes: ilvD (AM2010_1349, A0A0G3X892)
  (2R)-2,3-dihydroxy-3-methylbutanoate = 3-methyl-2-oxobutanoate + H2O [RHEA:24809]
  (2R,3R)-2,3-dihydroxy-3-methylpentanoate = (S)-3-methyl-2-oxopentanoate + H2O [RHEA:27694]
Step 4 of 4: branched-chain-amino-acid transaminase (EC 2.6.1.42). Genes: AM2010_479 (A0A0G3X7I3)
  L-leucine + 2-oxoglutarate = 4-methyl-2-oxopentanoate + L-glutamate [RHEA:18321]
  L-valine + 2-oxoglutarate = 3-methyl-2-oxobutanoate + L-glutamate [RHEA:24813]
  L-isoleucine + 2-oxoglutarate = (S)-3-methyl-2-oxopentanoate + L-glutamate [RHEA:24801]

Pathway: L-isoleucine biosynthesis (amino-acid biosynthesis) in Pelagerythrobacter marensis.
